EMBL GEMs Dokdonia pacifica DSM 25597: Aromatic Compounds Degradation, B Ketoadipate pathway
Organism: Dokdonia pacifica DSM 25597
5 reactions and 1 gene.
The model file names no subsystems; reactions are grouped by the subsystem or pathway that their identifiers have in BiGG, VMH, KEGG or MetaCyc, so a group may be only a fragment of its pathway.

1. Dehydroshikimate dehydratase, EC 4.2.1.118
   3-Dehydroshikimate -> H2O + 3,4-Dihydroxybenzoate  (cytosol)

2. Protocatechuate 3 4 dioxygenase, EC 1.13.11.3
   O2 + 3,4-Dihydroxybenzoate -> 2 H+ + Cis,cis-Butadiene-1,2,4-tricarboxylate  (cytosol)

3. MUCCY kt, EC 5.5.1.2
   H+ + Cis,cis-Butadiene-1,2,4-tricarboxylate -> 4-Carboxymuconolactone  (cytosol)

4. 3-oxoadipate enol-lactone hydrolase, EC 3.1.1.24
   H2O + 5-Oxo-4,5-dihydrofuran-2-acetate -> H+ + 3-Oxoadipate  (cytosol)
   Genes: WP_089372309.1

5. 3-oxoadipate CoA-transferase, EC 2.8.3.6
   Succinyl-CoA + 3-Oxoadipate -> 3-Oxoadipyl-CoA + Succinate  (cytosol)